MapMan bin: Coenzyme metabolism > tetrahydrofolate metabolism > tetrahydrofolate (THF) interconversions > bifunctional 5,10-methylene-THF dehydrogenase and 5,10-methenyl-THF cyclohydrolase
Species: Miscanthus sinensis
Database: MapMan bin assignment (PLAZA 5.0)
Identifier: 7.5.7.2
Parent bin: Coenzyme metabolism > tetrahydrofolate metabolism > tetrahydrofolate (THF) interconversions

Genes assigned to this bin (8):
- Misin03G143100
- Misin04G161900
- Misin07G019500
- Misin08G013500
- Misin16G034500
- Misin16G034600
- Misin17G044500
- Misin17G044600
